Citrate cycle (TCA cycle) - Veillonella orientalis
KEGG pathway vor00020
Organism: Veillonella orientalis (Prokaryotes > Bacteria > other Bacillota > Veillonella)
Genes are placed on KEGG's reference pathway by orthology. The organism may not use every step.
Class: Metabolism > Carbohydrate metabolism

[Citrate cycle, second carbon oxidation, 2-oxoglutarate => oxaloacetate (module M00011, partly present)]
Step 1: 2-Oxoglutarate + Enzyme N6-(lipoyl)lysine => [Dihydrolipoyllysine-residue succinyltransferase] S-succinyldihydrolipoyllysine. Reaction R00621 then R03316 or R01700. No gene is listed for this step.
Step 2: [Dihydrolipoyllysine-residue succinyltransferase] S-succinyldihydrolipoyllysine <=> Succinyl-CoA + Enzyme N6-(dihydrolipoyl)lysine. Reaction R02570. No gene is listed for this step.
Step 3: Enzyme N6-(dihydrolipoyl)lysine <=> Enzyme N6-(lipoyl)lysine. Reaction R07618. No gene is listed for this step.
* Alternative to steps 1-2: 2-Oxoglutarate <=> Succinyl-CoA. 2 Reduced ferredoxin + Succinyl-CoA + CO2 + 2 H+ <=> 2 Oxidized ferredoxin + 2-Oxoglutarate + CoA (R01197, EC 1.2.7.11, 1.2.7.3). Catalysed by 2-oxoglutarate/2-oxoacid ferredoxin oxidoreductase subunit alpha: VEIS_14430; 2-oxoglutarate/2-oxoacid ferredoxin oxidoreductase subunit beta: porB (VEIS_14420).
Step 4: Succinyl-CoA <=> Succinate. Succinyl-CoA + Acetate <=> Acetyl-CoA + Succinate (R10343, EC 2.8.3.18). Catalysed by succinyl-CoA:acetate CoA-transferase: VEIS_10090.
Step 5: Succinate <=> Fumarate. Quinone + Succinate <=> Hydroquinone + Fumarate (R02164, EC 1.3.5.1). Catalysed by succinate dehydrogenase iron-sulfur subunit: sdhB (VEIS_17390); succinate dehydrogenase cytochrome b subunit: sdhC (VEIS_17380).
Step 6: Fumarate <=> (S)-Malate. (S)-Malate <=> Fumarate + H2O (R01082, EC 4.2.1.2). Catalysed by fumarate hydratase subunit alpha: fumA (VEIS_15120); fumarate hydratase subunit beta: VEIS_15110; fumarate hydratase, class II: fumC (VEIS_16720).
Step 7: (S)-Malate => Oxaloacetate. Reaction R00342 or R00361. No gene is listed for this step.

[Further reactions]
* Pyruvate <=> Acetyl-CoA. 2 Reduced ferredoxin + Acetyl-CoA + CO2 + 2 H+ <=> 2 Oxidized ferredoxin + Pyruvate + CoA (R01196, EC 1.2.7.1, 1.2.7.11). Catalysed by 2-oxoglutarate/2-oxoacid ferredoxin oxidoreductase subunit alpha: VEIS_14430; 2-oxoglutarate/2-oxoacid ferredoxin oxidoreductase subunit beta: porB; pyruvate-ferredoxin/flavodoxin oxidoreductase: nifJ2 (VEIS_13750).
* Oxaloacetate => Phosphoenolpyruvate. ATP + Oxaloacetate <=> ADP + Phosphoenolpyruvate + CO2 (R00341, EC 4.1.1.49). Catalysed by phosphoenolpyruvate carboxykinase (ATP): pck (VEIS_01930).
* Pyruvate => Oxaloacetate. ATP + Pyruvate + HCO3- <=> ADP + Orthophosphate + Oxaloacetate (R00344, EC 6.4.1.1). Catalysed by pyruvate carboxylase: pyc (VEIS_10740).

[Modules complete in this genome]
* Gluconeogenesis, oxaloacetate => fructose-6P (M00003)
* Pyruvate oxidation, pyruvate => acetyl-CoA (M00307)
